Methylamine degradation in Shinella zoogloeoides

Class: One-carbon metabolism. Proteins placed by automatic annotation (unreviewed entries).

Other members. Genes: GR156_09045 (A0A6N8TDD3)
